Organism: Micromonospora cremea. Proteins placed by automatic annotation (unreviewed entries).

Member: 6-carboxytetrahydropterin synthase (EC 4.1.2.50). Genes: SAMN04489832_2035 (A0A1N5W332)
  7,8-dihydroneopterin 3'-triphosphate + H2O = 6-carboxy-5,6,7,8-tetrahydropterin + triphosphate + acetaldehyde + 2 H(+) [RHEA:27966]

Pathway: 7-cyano-7-deazaguanine biosynthesis (purine metabolism) in Micromonospora cremea.
